A KEGG organism pathway
Organism: Cicer arietinum (chickpea) (Eukaryotes > Plants > Eudicots > Pea family)
Projected from a reference pathway through KEGG orthologs, so not all of it need apply to this organism.

## Reactions
* 1-Phosphatidyl-D-myo-inositol => (GlcNAc)1 (Ino-P)1. UDP-N-acetyl-D-glucosamine + 1-Phosphatidyl-D-myo-inositol <=> UDP + G00143 (R05916, EC 2.4.1.198). Catalysed by phosphatidylinositol N-acetylglucosaminyltransferase subunit A: 101496675; phosphatidylinositol N-acetylglucosaminyltransferase subunit C: 101498995.

## Other genes on the map
* 101504536: phosphatidylinositol N-acetylglucosaminyltransferase subunit

The pathway described above: Glycosylphosphatidylinositol (GPI)-anchor biosynthesis - Cicer arietinum (chickpea)
KEGG pathway cam00563
Class: Metabolism > Glycan biosynthesis and metabolism
